A KEGG organism pathway
Organism: Bradysia coprophila (Eukaryotes > Animals > Insects > Diptera)
Derived from the reference map by orthology, which does not show that the pathway is active here.

## Interactions and regulation (reference wiring, genes placed by orthology)
- Key: -> activation, -| inhibition, => induced expression, =| repressed expression, --- binding, -+- dissociation, ..> indirect effect, -/- lost interaction, ... state change.
- the complex of Abi + HSPC300 + Hem + Cyfip -> Arpc5 group (Arpc5, Arpc4, Arpc3A, Arpc1, Arp3, Arp2, Arpc2)
- wg group (wg, Wnt5, Wnt6, Wnt10, 119073976 [WNT4]) -> the complex of arr + fz2/fz/fz4
- the complex of arr + fz2/fz/fz4 -> dsh
- dsh -| the complex of 119074966 [GSK3B]/119076501 [GSK3B] + Axn + 119069169 [APC]
- 119069718 [CDH23] -+- arm
- arm -> arm (indirect effect)
- arm -+- alpha-Cat
- arm -> the complex of pan + nej
- alpha-Cat -| IKKbeta
- IKKbeta -> cact (phosphorylation)
- cact -+- Rel
- Vav -> Cdc42/119082750 [CDC42]; RhoL group (RhoL, Mtl, 119066479 [RAC1], 119073655 [RAC1])
- Rho1 -> Rok
- Rok -> IKKbeta (indirect effect)
- 119074966 [GSK3B]/119076501 [GSK3B] -| arm (phosphorylation)
- Axn -> the complex of 119074966 [GSK3B]/119076501 [GSK3B] + 119069169 [APC] + 119068417 [CSNK1A]
- 119069718 [CDH23] --- arm
- 119069718 [CDH23] -> Egfr; Cad96Ca
- arm --- alpha-Cat
- alpha-Cat --- jub; cno group (cno, pyd, Vinc, Actn)
- alpha-Cat -> the complex of kibra + Mer
- jub -> the complex of sd + yki (indirect effect)
- jub -| the complex of 119084114 [LATS1_2]/119085644 [LATS1_2] + mats
- the complex of 119084114 [LATS1_2]/119085644 [LATS1_2] + mats -| the complex of sd + yki (phosphorylation)
- RhoGAPp190 -| Rho1
- kibra -> the complex of 119084114 [LATS1_2]/119085644 [LATS1_2] + mats
- Mer -> the complex of sav + hpo
- the complex of sav + hpo -> 119084114 [LATS1_2]/119085644 [LATS1_2] (phosphorylation)
- Tao -> lic (phosphorylation)
- lic -> 119082091 [P38] (phosphorylation)
- 119082091 [P38] -> Tao
- Egfr -> Ras64B/Ras85D/119085786 [KRAS] (indirect effect)
- Dsor1 -> rl (phosphorylation)
- the complex of Abi + HSPC300 + Hem + Cyfip -> Arpc5 group
- Sur-8 -> Ras64B/Ras85D/119085786 [KRAS]
- Cad99C --- 119069718 [CDH23]
- 119069718 [CDH23] --- Sans/119067674 [USH1C]
- Sans/119067674 [USH1C] --- Myo61F group (Myo61F, Myo31DF, Myo95E, ck, 119075312 [MYO7A])
- 119069718 [CDH23] --- Cad99C
- Cad99C --- the complex of Tmhs + 119085858 [TMIE] + 119067160 [TMC]/119084830 [TMC] + Cib2
- wg group -> the complex of arr + fz2/fz/fz4
- the complex of arr + fz2/fz/fz4 -> arm (indirect effect)
- arm -> the complex of pan + nej
- ds --- ft
- ft --- sdt; Gug
- kug --- Gug; Abi group (Abi, Hem, Cyfip, HSPC300); ena
- Wnt5 -> fz2/fz/fz4
- fz2/fz/fz4 -> the complex of dsh + dgo
- the complex of dsh + dgo -> 119080415 [DAAM]
- the complex of dsh + dgo -> RhoL group (indirect effect)
- 119080415 [DAAM] -+- Rho1
- Rho1 -> bsk (indirect effect)
- RhoL group -> bsk (indirect effect)

## Genes
- 119073976: wingless-type MMTV integration site family, member 4 [K00408]
- Wnt5 (119073252): wingless-type MMTV integration site family, member 5 [K00444]
- Wnt6 (119075597): wingless-type MMTV integration site family, member 6 [K00445]
- Wnt10 (119075596): wingless-type MMTV integration site family, member 10 [K01357]
- 119069169: adenomatosis polyposis coli protein [K02085]
- arm (119067441): catenin beta 1 [K02105]
- Axn (119076780): axin 1 [K02157]
- dsh (119085019): segment polarity protein dishevelled [K02353]
- fz4 (119082109): frizzled-4 [K02354]
- fz2 (119078238): frizzled-2 [K02375]
- fz (119083309): frizzled [K02432]
- Rel (119074550): nuclear factor NF-kappa-B p105 subunit [K02580]
- arr (119075526): low-density lipoprotein receptor-related protein 6 [K03068]
- 119074966: glycogen synthase kinase-3 beta-like isoform X1 [K03083; EC 2.7.11.26]
- 119076501: protein kinase shaggy-like [K03083; EC 2.7.11.26]
- wg (119075601): wingless-type MMTV integration site family, member 1 [K03209]
- Egfr (119081318): epidermal growth factor receptor isoform X1 [K04361; EC 2.7.10.1]
- Cad96Ca (119070125): tyrosine kinase receptor Cad96Ca [K04362; EC 2.7.10.1]
- Dsor1 (119077584): dual specificity mitogen-activated protein kinase kinase dSOR1 [K04368; EC 2.7.12.2]
- rl (119082390): mitogen-activated protein kinase ERK-A [K04371; EC 2.7.11.24]
- 119066479: ras-related protein Rac1 [K04392]
- 119073655: ras-like GTP-binding protein RhoL isoform X1 [K04392]
- RhoL (119083989): ras-like GTP-binding protein RhoL [K04392]
- Mtl (119085062): ras-related C3 botulinum toxin substrate 1 [K04392]
- Cdc42 (119074546): cdc42 homolog [K04393]
- 119082750: cell division control protein 42 homolog [K04393]
- hpo (119081389): serine/threonine kinase 3 [K04412]
- Tao (119078057): serine/threonine-protein kinase Tao [K04429; EC 2.7.11.1]
- lic (119085586): dual specificity mitogen-activated protein kinase kinase 6 [K04432; EC 2.7.12.2]
- bsk (119078838): stress-activated protein kinase JNK isoform X1 [K04440; EC 2.7.11.24]
- 119082091: mitogen-activated protein kinase p38b-like isoform X1 [K04441; EC 2.7.11.24]
- pan (119079471): transcription factor 7-like 2 [K04491]
- nej (119070361): CREB-binding protein [K04498; EC 2.3.1.48]
- 119070082: presenilin homolog isoform X1 [K04505; EC 3.4.23.-]
- Vang (119082030): vang-like [K04510]
- 119080415: disheveled-associated activator of morphogenesis 1-like [K04512]
- Rho1 (119074519): ras-like GTP-binding protein Rho1 [K04513]
- Rok (119080449): rho-associated protein kinase 1 isoform X1 [K04514; EC 2.7.11.39]
- fz3 (119084825): frizzled-3 [K04690]
- cact (119066773): NF-kappa-B inhibitor cactus isoform X1 [K04734]
- Drl-2 (119076354): tyrosine-protein kinase Dnt [K05128; EC 2.7.10.1]
- 119084654: tyrosine-protein kinase Dnt-like [K05128; EC 2.7.10.1]
- 119069894: gamma-aminobutyric acid receptor subunit alpha [K05175]
- Gug (119074333): arginine-glutamic acid dipeptide repeats protein [K05628]
- alpha-Cat (119067500): catenin alpha [K05691]
- Actn (119067163): alpha-actinin, sarcomeric isoform X1 [K05699]
- Vinc (119070382): vinculin [K05700]
- pyd (119078021): tight junction protein 1 [K05701]
- cno (119068105): afadin [K05702]
- Fak (119071538): uncharacterized protein LOC119071538 isoform X1 [K05725; EC 2.7.10.2]
- Vav (119070199): guanine nucleotide exchange factor VAV [K05730]
- RhoGAPp190 (119068052): rho GTPase-activating protein 190 isoform X1 [K05732]
- ena (119086001): enabled [K05746]
- Cyfip (119067988): cytoplasmic FMR1 interacting protein [K05749]
- Hem (119069179): NCK-associated protein 1 [K05750]
- Abi (119068330): abl interactor 2 [K05751]
- HSPC300 (119080902): chromosome 3 open reading frame 10 [K05752]
- Arpc5 (119084575): actin-related protein 2/3 complex subunit 5 [K05754]
- Arpc4 (119069516): actin-related protein 2/3 complex subunit 4 [K05755]
- Arpc3A (119077410): actin-related protein 2/3 complex subunit 3-B-like [K05756]
- Arpc1 (119085268): actin-related protein 2/3 complex subunit 1A-B [K05757]
- Arpc2 (119078764): actin-related protein 2/3 complex subunit 2 [K05758]
- sdt (119074557): uncharacterized protein LOC119074557 isoform X1 [K06091]
- pen-2 (119081142): presenilin enhancer 2 [K06170]
- Nct (119070558): nicastrin [K06171]
- aph-1 (119082113): gamma-secretase subunit APH-1 [K06172]
- 119074653: serine/threonine-protein phosphatase alpha-2 isoform [K06269; EC 3.1.3.16]
- 119076102: serine/threonine-protein phosphatase PP1-beta catalytic subunit isoform X1 [K06269; EC 3.1.3.16]
- 119078339: serine/threonine-protein phosphatase alpha-2 isoform-like [K06269; EC 3.1.3.16]
- 14-3-3epsilon (119070598): 14-3-3 protein epsilon [K06630]
- mats (119083152): MOB kinase activator 1 [K06685]
- Kul (119070042): uncharacterized protein LOC119070042 [K06704; EC 3.4.24.81]
- kuz (119071547): disintegrin and metalloproteinase domain-containing protein 10 isoform X1 [K06704; EC 3.4.24.81]
- 119069718: cadherin 23 [K06813]
- IKKbeta (119081411): inhibitor of nuclear factor kappa-B kinase subunit beta [K07209; EC 2.7.11.10]
- Ras85D (119077923): ras-like protein 1 [K07827]
- 119085786: ras-like protein 1 [K07827]
- Ras64B (119076603): Ras-related protein R-Ras2 [K07830]
- 119084114: serine/threonine-protein kinase Warts-like [K08791; EC 2.7.11.1]
- 119085644: serine/threonine-protein kinase Warts-like [K08791; EC 2.7.11.1]
- 119068417: casein kinase I-like [K08957; EC 2.7.11.1]
- sd (119069639): transcriptional enhancer factor [K09448]
- Myo61F (119066104): unconventional myosin IC isoform X1 [K10356]
- Myo31DF (119072574): unconventional myosin ID [K10356]
- Myo95E (119085702): unconventional myosin-Ib [K10356]
- ck (119070896): myosin-VIIa [K10359]
- 119075312: myosin-VIIa-like [K10359]
- 14-3-3zeta (119073887): 14-3-3 protein beta/theta/zeta [K16197]
- Cad99C (119067912): protocadherin-15 [K16500]
- kug (119070958): protocadherin Fat 1/3 [K16506]
- ds (119085135): protocadherin-16/23 [K16507]
- ft (119078905): protocadherin Fat 4 [K16669]
- jub (119068570): LIM domain-containing protein [K16682]
- Mer (119076044): merlin [K16684]
- kibra (119068445): protein KIBRA [K16685]
- sav (119069588): scaffold protein salvador [K16686]
- yki (119073943): transcriptional coactivator YAP1 [K16687]
- Arp2 (119067604): actin-related protein 2 isoform X1 [K17260]
- Arp3 (119073549): actin-related protein 3 [K18584]
- Sur-8 (119080704): leucine-rich repeat protein SHOC2 [K19613]
- dgo (119083476): ankyrin repeat domain-containing protein 6 [K21435]
- 119067674: harmonin [K21877]
- Sans (119076611): Usher syndrome type-1G protein [K21878]
- 119067160: transmembrane channel-like protein 5 [K21988]
- 119084830: uncharacterized protein LOC119084830 [K21988]
- Cib2 (119078444): calcium and integrin-binding family member 2 [K23837]
- Tmhs (119073602): LHFPL tetraspan subfamily member 3 protein [K23893]
- 119085858: transmembrane inner ear expressed protein [K23907]

The pathway described above: Cadherin signaling - Bradysia coprophila
KEGG pathway bcoo04519
